Gluconeogenesis in Jiangella rhizosphaerae

Class: Carbohydrate biosynthesis. Proteins placed by automatic annotation (unreviewed entries).

Member: phosphoenolpyruvate carboxykinase (GTP) (EC 4.1.1.32). Genes: pckG (DY240_20680, A0A418KLR6)
  oxaloacetate + GTP = phosphoenolpyruvate + GDP + CO2 [RHEA:10388]
Member: pyruvate, water dikinase (EC 2.7.9.2). Genes: DY240_21720 (A0A418KL35)
  pyruvate + ATP + H2O = phosphoenolpyruvate + AMP + phosphate + 2 H(+) [RHEA:11364]
Member: triose-phosphate isomerase (EC 5.3.1.1). Genes: tpiA (DY240_15875, A0A418KPR7)
  D-glyceraldehyde 3-phosphate = dihydroxyacetone phosphate [RHEA:18585]
